Glycolysis in Pseudomonas kielensis

Class: Carbohydrate degradation. Proteins placed by automatic annotation (unreviewed entries).

Sub-pathway: D-glyceraldehyde 3-phosphate and glycerone phosphate from D-glucose
Step 2 of 4: glucose-6-phosphate isomerase (EC 5.3.1.9). Genes: pgi (H7995_20190, A0A7X1GGM7)
  alpha-D-glucose 6-phosphate = beta-D-fructose 6-phosphate [RHEA:11816]
Step 4 of 4: fructose-bisphosphate aldolase (EC 4.1.2.13). Genes: fba (H7995_05540, A0A7X1KWX3)
  beta-D-fructose 1,6-bisphosphate = D-glyceraldehyde 3-phosphate + dihydroxyacetone phosphate [RHEA:14729]

Sub-pathway: D-glyceraldehyde 3-phosphate from glycerone phosphate
Step 1 of 1: triose-phosphate isomerase (EC 5.3.1.1). Genes: tpiA (H7995_14655, A0A7X1GEL2), tpiA (H7995_03920, A0A7X1KW40)
  D-glyceraldehyde 3-phosphate = dihydroxyacetone phosphate [RHEA:18585]

Sub-pathway: pyruvate from D-glyceraldehyde 3-phosphate
Step 2 of 5: phosphoglycerate kinase (EC 2.7.2.3). Genes: pgk (H7995_05525, A0A7X1KWD6)
  (2R)-3-phosphoglycerate + ATP = (2R)-3-phospho-glyceroyl phosphate + ADP [RHEA:14801]
Step 3 of 5: phosphoglycerate mutase (2,3-diphosphoglycerate-dependent) (EC 5.4.2.11); phosphoglycerate mutase (2,3-diphosphoglycerate-independent) (EC 5.4.2.12). Genes: gpmI (H7995_08455, A0A7X1GD18), gpmI (H7995_03930, A0A7X1KW43)
  (2R)-2-phosphoglycerate = (2R)-3-phosphoglycerate [RHEA:15901]
Step 4 of 5: phosphopyruvate hydratase (EC 4.2.1.11). Genes: eno (H7995_09710, A0A7X1GCT4), eno (H7995_03915, A0A7X1KW76)
  (2R)-2-phosphoglycerate = phosphoenolpyruvate + H2O [RHEA:10164]
Step 5 of 5: pyruvate kinase (EC 2.7.1.40). Genes: pyk (H7995_03905, A0A7X1GBG6), pyk (H7995_13210, A0A7X1GE15), pyk (H7995_18935, A0A7X1GG80)
  pyruvate + ATP = phosphoenolpyruvate + ADP + H(+) [RHEA:18157]
